Pathway: Ribosome biogenesis in eukaryotes - Lagenorhynchus albirostris (white-beaked dolphin)
KEGG pathway lalb03008
Organism: Lagenorhynchus albirostris (white-beaked dolphin) (Eukaryotes > Animals > Mammals > Artiodactyla)
The steps and any description are KEGG's general ones. This genome's genes are matched to them by orthology.
Class: Genetic Information Processing > Translation

Genes
POP1 (132508145): ribonuclease P/MRP protein subunit POP1 [K01164; EC 3.1.26.5]
132514286: 18S ribosomal RNA [K01979]
132514317: 28S ribosomal RNA [K01982]
132514315: 5.8S ribosomal RNA [K01986]
132514321: 5.8S ribosomal RNA [K01986]
CSNK2A1 (132504733): casein kinase II subunit alpha [K03097; EC 2.7.11.1]
CSNK2A2 (132509330): casein kinase II subunit alpha [K03097; EC 2.7.11.1]
CSNK2B (132527483): casein kinase II subunit beta [K03115]
EIF6 (132506182): translation initiation factor 6 [K03264]
POP5 (132532339): ribonuclease P/MRP protein subunit POP5 [K03537; EC 3.1.26.5]
POP4 (132509893): ribonuclease P protein subunit POP4 [K03538; EC 3.1.26.5]
RPP30 (132506744): ribonuclease P/MRP protein subunit RPP1 [K03539; EC 3.1.26.5]
DROSHA (132518830): ribonuclease III [K03685; EC 3.1.26.3]
GTPBP4 (132524470): nucleolar GTP-binding protein [K06943]
RIOK1 (132527736): RIO kinase 1 [K07178; EC 2.7.11.1]
RIOK2 (132516964): RIO kinase 2 [K07179; EC 2.7.11.1]
NMD3 (132520461): 60S ribosomal export protein NMD3 [K07562]
RCL1 (132523625): RNA 3'-terminal phosphate cyclase-like protein [K11108]
GAR1 (132519460): H/ACA ribonucleoprotein complex subunit 1 [K11128]
NHP2 (132517344): H/ACA ribonucleoprotein complex subunit 2 [K11129]
132531687: H/ACA ribonucleoprotein complex subunit 3-like [K11130]
DKC1 (132513481): H/ACA ribonucleoprotein complex subunit 4 [K11131; EC 5.4.99.-]
NOB1 (132510428): RNA-binding protein NOB1 [K11883]
XRN1 (132520887): 5'-3' exoribonuclease 1 [K12618; EC 3.1.13.-]
XRN2 (132506533): 5'-3' exoribonuclease 2 [K12619; EC 3.1.13.-]
132527976: U4/U6 small nuclear ribonucleoprotein SNU13 [K12845]
SNU13 (132529769): U4/U6 small nuclear ribonucleoprotein SNU13 [K12845]
REXO2 (132526319): oligoribonuclease [K13288; EC 3.1.-.-]
NXT1 (132505740): NTF2-related export protein 1/2 [K14285]
NXT2 (132513011): NTF2-related export protein 1/2 [K14285]
XPO1 (132531522): exportin-1 [K14290]
NAT10 (132525867): N-acetyltransferase 10 [K14521; EC 2.3.1.-]
RPP25L (132522964): ribonucleases P/MRP protein subunit RPP25 [K14525; EC 3.1.26.5]
RPP25 (132531980): ribonucleases P/MRP protein subunit RPP25 [K14525; EC 3.1.26.5]
POP7 (132505533): ribonuclease P/MRP protein subunit RPP20 [K14527; EC 3.1.26.5]
RPP40 (132527749): ribonucleases P/MRP protein subunit RPP40 [K14530; EC 3.1.26.5]
EFL1 (132524870): ribosome assembly protein 1 [K14536; EC 3.6.5.-]
GNL2 (132514938): nuclear GTP-binding protein [K14537]
GNL3L (132513966): nuclear GTP-binding protein [K14538]
GNL3 (132526929): nuclear GTP-binding protein [K14538]
LSG1 (132521096): large subunit GTPase 1 [K14539; EC 3.6.1.-]
NOL6 (132523724): U3 small nucleolar RNA-associated protein 22 [K14544]
RRP7A (132529642): ribosomal RNA-processing protein 7 [K14545]
WDR43 (132531179): U3 small nucleolar RNA-associated protein 5 [K14546]
UTP4 (132510092): U3 small nucleolar RNA-associated protein 4 [K14548]
UTP15 (132516886): U3 small nucleolar RNA-associated protein 15 [K14549]
HEATR1 (132507580): U3 small nucleolar RNA-associated protein 10 [K14550]
WDR75 (132522233): NET1-associated nuclear protein 1 (U3 small nucleolar RNA-associated protein 17) [K14552]
UTP18 (132511499): U3 small nucleolar RNA-associated protein 18 [K14553]
WDR36 (132516985): U3 small nucleolar RNA-associated protein 21 [K14554]
TBL3 (132505393): U3 small nucleolar RNA-associated protein 13 [K14555]
WDR3 (132514465): U3 small nucleolar RNA-associated protein 12 [K14556]
UTP6 (132511115): U3 small nucleolar RNA-associated protein 6 [K14557]
PWP2 (132521375): periodic tryptophan protein 2 [K14558]
MPHOSPH10 (132524682): (RefSeq) U3 small nucleolar ribonucleoprotein protein MPP10 [K14559]
IMP3 (132532004): U3 small nucleolar ribonucleoprotein protein IMP3 [K14560]
IMP4 (132522454): U3 small nucleolar ribonucleoprotein protein IMP4 [K14561]
FBL (132509958): rRNA 2'-O-methyltransferase fibrillarin [K14563; EC 2.1.1.-]
FBLL1 (132518576): rRNA 2'-O-methyltransferase fibrillarin [K14563; EC 2.1.1.-]
132528498: rRNA 2'-O-methyltransferase fibrillarin [K14563; EC 2.1.1.-]
NOP56 (132506427): nucleolar protein 56 [K14564]
NOP58 (132522162): nucleolar protein 58 [K14565]
FCF1 (132513275): U3 small nucleolar RNA-associated protein 24 [K14566]
UTP14A (132513414): U3 small nucleolar RNA-associated protein 14 [K14567]
132521767: U3 small nucleolar RNA-associated protein 14 [K14567]
BMS1 (132507533): ribosome biogenesis protein BMS1 [K14569]
REXO5 (132505801): RNA exonuclease [K14570; EC 3.1.-.-]
REXO1 (132517797): RNA exonuclease [K14570; EC 3.1.-.-]
NVL (132507858): ribosome biogenesis ATPase [K14571]
MDN1 (132530789): midasin [K14572]
RBM28 (132524591): nucleolar protein 4 [K14573]
SBDS (132506149): ribosome maturation protein SDO1 [K14574]
132523698: ribosome maturation protein SDO1 [K14574]
AFG2A (132520021): ATPase family gene 2 protein homolog A [K14575]
AK6 (132516872): adenylate kinase [K18532; EC 2.7.4.3]
